Organism: Falsochrobactrum ovis. Proteins placed by automatic annotation (unreviewed entries).

Sub-pathway: FMN from riboflavin (ATP route)
Step 1 of 1: riboflavin kinase (EC 2.7.1.26); FAD synthase (EC 2.7.7.2). Genes: C7374_103219 (A0A364JWR0)
  riboflavin + ATP = FMN + ADP + H(+) [RHEA:14357]
  FMN + ATP + H(+) = FAD + diphosphate [RHEA:17237]

Pathway: FMN biosynthesis (cofactor biosynthesis) in Falsochrobactrum ovis.
